Organism: Ruoffia halotolerans. Proteins placed by automatic annotation (unreviewed entries).

Sub-pathway: CTP from cytidine
Step 1 of 3: uridine/cytidine kinase (EC 2.7.1.48). Genes: udk (HW423_04745, A0A839A5Q1)
  uridine + ATP = UMP + ADP + H(+) [RHEA:16825]
  cytidine + ATP = CMP + ADP + H(+) [RHEA:24674]

Pathway: CTP biosynthesis via salvage pathway (pyrimidine metabolism) in Ruoffia halotolerans.
